Citrate cycle (TCA cycle) - Micrococcus terreus
KEGG pathway mteu00020
Organism: Micrococcus terreus (Prokaryotes > Bacteria > Actinomycetota > Micrococcus)
Genes are placed on KEGG's reference pathway by orthology. The organism may not use every step.
Class: Metabolism > Carbohydrate metabolism

The citrate cycle (TCA cycle, Krebs cycle) is an important aerobic pathway for the final steps of the oxidation of carbohydrates and fatty acids. The cycle starts with acetyl-CoA, the activated form of acetate, derived from glycolysis and pyruvate oxidation for carbohydrates and from beta oxidation of fatty acids. The two-carbon acetyl group in acetyl-CoA is transferred to the four-carbon compound of oxaloacetate to form the six-carbon compound of citrate. In a series of reactions two carbons in citrate are oxidized to CO2 and the reaction pathway supplies NADH for use in the oxidative phosphorylation and other metabolic processes. The pathway also supplies important precursor metabolites including 2-oxoglutarate. At the end of the cycle the remaining four-carbon part is transformed back to oxaloacetate. According to the genome sequence data, many organisms seem to lack genes for the full cycle, but contain genes for specific segments.

Citrate cycle (TCA cycle, Krebs cycle) (module M00009, complete in this genome)
1) Acetyl-CoA + Oxaloacetate <=> Citrate. Citrate + CoA <=> Acetyl-CoA + H2O + Oxaloacetate (R00351, EC 2.3.3.1). Catalysed by citrate synthase: R3I42_05475, R3I42_06375.
2) Citrate <=> Isocitrate. Citrate <=> cis-Aconitate + H2O (R01325, EC 4.2.1.3). Catalysed by aconitate hydratase: acnA (R3I42_04790). Then: Isocitrate <=> cis-Aconitate + H2O (R01900, EC 4.2.1.3). Catalysed by aconitate hydratase: acnA. Alternatively: Citrate <=> Isocitrate (R01324, EC 4.2.1.3). Catalysed by aconitate hydratase: acnA.
3) Isocitrate => 2-Oxoglutarate. Isocitrate + NADP+ <=> Oxalosuccinate + NADPH + H+ (R01899, EC 1.1.1.42). Catalysed by isocitrate dehydrogenase: R3I42_14170. Then: Oxalosuccinate <=> 2-Oxoglutarate + CO2 (R00268, EC 1.1.1.42). Catalysed by isocitrate dehydrogenase: R3I42_14170. Alternatively: Isocitrate + NADP+ <=> 2-Oxoglutarate + CO2 + NADPH + H+ (R00267, EC 1.1.1.42). Catalysed by isocitrate dehydrogenase: R3I42_14170.
4) 2-Oxoglutarate + Enzyme N6-(lipoyl)lysine => [Dihydrolipoyllysine-residue succinyltransferase] S-succinyldihydrolipoyllysine. 2-Oxoglutarate + Thiamin diphosphate <=> 3-Carboxy-1-hydroxypropyl-ThPP + CO2 (R00621, EC 1.2.4.2). Catalysed by multifunctional 2-oxoglutarate metabolism enzyme: R3I42_01795. Then: 3-Carboxy-1-hydroxypropyl-ThPP + Enzyme N6-(lipoyl)lysine <=> [Dihydrolipoyllysine-residue succinyltransferase] S-succinyldihydrolipoyllysine + Thiamin diphosphate (R03316, EC 1.2.4.2). Catalysed by multifunctional 2-oxoglutarate metabolism enzyme: R3I42_01795. Alternatively: 2-Oxoglutarate + Enzyme N6-(lipoyl)lysine <=> [Dihydrolipoyllysine-residue succinyltransferase] S-succinyldihydrolipoyllysine + CO2 (R01700, EC 1.2.4.2). Catalysed by multifunctional 2-oxoglutarate metabolism enzyme: R3I42_01795.
5) [Dihydrolipoyllysine-residue succinyltransferase] S-succinyldihydrolipoyllysine <=> Succinyl-CoA + Enzyme N6-(dihydrolipoyl)lysine. Succinyl-CoA + Enzyme N6-(dihydrolipoyl)lysine <=> CoA + [Dihydrolipoyllysine-residue succinyltransferase] S-succinyldihydrolipoyllysine (R02570, EC 2.3.1.61). Catalysed by multifunctional 2-oxoglutarate metabolism enzyme: R3I42_01795.
6) Enzyme N6-(dihydrolipoyl)lysine <=> Enzyme N6-(lipoyl)lysine. Enzyme N6-(dihydrolipoyl)lysine + NAD+ <=> Enzyme N6-(lipoyl)lysine + NADH + H+ (R07618, EC 1.8.1.4). Catalysed by dihydrolipoyl dehydrogenase: lpdA (R3I42_04950).
7) Succinyl-CoA <=> Succinate. ATP + Succinate + CoA <=> ADP + Orthophosphate + Succinyl-CoA (R00405, EC 6.2.1.5). Catalysed by succinyl-CoA synthetase alpha subunit: sucD (R3I42_13990); succinyl-CoA synthetase beta subunit: sucC (R3I42_13985).
8) Succinate <=> Fumarate. Quinone + Succinate <=> Hydroquinone + Fumarate (R02164, EC 1.3.5.1). Catalysed by succinate dehydrogenase flavoprotein subunit: sdhA (R3I42_00140); succinate dehydrogenase iron-sulfur subunit: R3I42_00135; succinate dehydrogenase cytochrome b subunit: sdhC (R3I42_00150); succinate dehydrogenase membrane anchor subunit: R3I42_00145.
9) Fumarate <=> (S)-Malate. (S)-Malate <=> Fumarate + H2O (R01082, EC 4.2.1.2). Catalysed by fumarate hydratase, class II: R3I42_00330.
10) (S)-Malate => Oxaloacetate. (S)-Malate + NAD+ <=> Oxaloacetate + NADH + H+ (R00342, EC 1.1.1.37). Catalysed by malate dehydrogenase: R3I42_11320. Alternatively: (S)-Malate + Quinone <=> Oxaloacetate + Hydroquinone (R00361, EC 1.1.5.4). Catalysed by malate dehydrogenase (quinone): R3I42_02100.

Pyruvate oxidation, pyruvate => acetyl-CoA (module M00307, complete in this genome)
1) Pyruvate + Thiamin diphosphate => 2-(alpha-Hydroxyethyl)thiamine diphosphate. Pyruvate + Thiamin diphosphate <=> 2-(alpha-Hydroxyethyl)thiamine diphosphate + CO2 (R00014, EC 1.2.4.1). Catalysed by pyruvate dehydrogenase E1 component: aceE (R3I42_02505).
2) 2-(alpha-Hydroxyethyl)thiamine diphosphate + Enzyme N6-(lipoyl)lysine <=> [Dihydrolipoyllysine-residue acetyltransferase] S-acetyldihydrolipoyllysine + Thiamin diphosphate (R03270, EC 1.2.4.1). Catalysed by pyruvate dehydrogenase E1 component: aceE.
3) [Dihydrolipoyllysine-residue acetyltransferase] S-acetyldihydrolipoyllysine <=> Acetyl-CoA + Enzyme N6-(dihydrolipoyl)lysine. Acetyl-CoA + Enzyme N6-(dihydrolipoyl)lysine <=> CoA + [Dihydrolipoyllysine-residue acetyltransferase] S-acetyldihydrolipoyllysine (R02569, EC 2.3.1.12). Catalysed by pyruvate dehydrogenase E2 component (dihydrolipoyllysine-residue acetyltransferase): R3I42_09980, sucB (R3I42_04955).
  Alternative to steps 1-3: Pyruvate => Acetyl-CoA. Pyruvate + CoA + NAD+ <=> Acetyl-CoA + CO2 + NADH + H+ (R00209, EC 1.2.1.104). Catalysed by pyruvate dehydrogenase E1 component: aceE; dihydrolipoyl dehydrogenase: lpdA; pyruvate dehydrogenase E2 component (dihydrolipoyllysine-residue acetyltransferase): R3I42_09980, sucB.
4) Enzyme N6-(dihydrolipoyl)lysine <=> Enzyme N6-(lipoyl)lysine. Reaction R07618 (lpdA), as in step 6 of module M00009.

Further reactions
  Oxaloacetate => Phosphoenolpyruvate. GTP + Oxaloacetate <=> GDP + Phosphoenolpyruvate + CO2 (R00431, EC 4.1.1.32). Catalysed by phosphoenolpyruvate carboxykinase (GTP): R3I42_13345.
  Oxaloacetate => Phosphoenolpyruvate. ITP + Oxaloacetate <=> IDP + Phosphoenolpyruvate + CO2 (R00726, EC 4.1.1.32). Catalysed by phosphoenolpyruvate carboxykinase (GTP): R3I42_13345.
  Pyruvate => Oxaloacetate. ATP + Pyruvate + HCO3- <=> ADP + Orthophosphate + Oxaloacetate (R00344, EC 6.4.1.1). Catalysed by pyruvate carboxylase: R3I42_12740, R3I42_05215.

Modules complete in this genome
  Citrate cycle, first carbon oxidation, oxaloacetate => 2-oxoglutarate (M00010)
  Citrate cycle, second carbon oxidation, 2-oxoglutarate => oxaloacetate (M00011)
  Gluconeogenesis, oxaloacetate => fructose-6P (M00003)
  Citrate cycle (TCA cycle, Krebs cycle) (M00009)
  Pyruvate oxidation, pyruvate => acetyl-CoA (M00307)
  Methylcitrate cycle (M00982)
